Lysosomal oligosaccharide catabolism

Organism: Rattus norvegicus
Source: Reactome R-RNO-8853383; GO: oligosaccharide catabolic process (GO:0009313)

Inferred computationally, by protein orthology, from the curated human pathway; names of forms and residue numbers follow that pathway's proteins.

Evidence (PubMed): 2531691, 26206502, 15647514

Parent pathway: Carbohydrate metabolism

Steps (the source gives no order):

1. MAN2C1 hydrolyses GlcNAc (Man)9 to GlcNAc (Man)5
Inputs: GlcNAc (Man)9 + 4 H2O
Outputs: 4 Man + GlcNAc (Man)5
Takes place in: cytosol
Catalysed by: MAN2C1:Zn2+, alpha-mannosidase activity (EC 3.2.1.24)
Where:
  GlcNAc (Man)9 = alpha-D-Man-(1->2)-alpha-D-Man-(1->2)-alpha-D-Man-(1->3)-[alpha-D-Man-(1->2)-alpha-D-Man-(1->3)-[alpha-D-Man-(1->2)-alpha-D-Man-(1->6)]-alpha-D-Man-(1->6)]-beta-D-Man-(1->4)-beta-D-GlcNAc
  Man = D-mannopyranose
  GlcNAc (Man)5 = alpha-D-Man-(1->3)-[alpha-D-Man-(1->3)-[alpha-D-Man-(1->6)]-alpha-D-Man-(1->6)]-beta-D-Man-(1->4)-beta-D-GlcNAc
  MAN2C1:Zn2+ = complex of Zn2+, MAN2C1
Evidence (PubMed): 16848760

2. MAN2B1 hydrolyses GlcNAc (Man)5 to GlcNAc (Man)3
Inputs: H2O + GlcNAc (Man)5
Outputs: 2 Man + GlcNAc (Man)3
Takes place in: lysosomal lumen
Catalysed by: MAN2B1:Zn2+, alpha-mannosidase activity (EC 3.2.1.24)
Where:
  GlcNAc (Man)3 = alpha-D-Man-(1->3)-[alpha-D-Man-(1->6)]-beta-D-Man-(1->4)-beta-D-GlcNAc
  MAN2B1:Zn2+ = complex of MAN2B1, Zn2+
Evidence (PubMed): 25345101, 11350179, 10513892, 8910458, 25762455

3. MANBA hydrolyses GlcNAc:Man
Inputs: GlcNAc:Man
Outputs: GlcNAc + Man
Takes place in: lysosomal lumen
Catalysed by: MANBA, beta-mannosidase activity (EC 3.2.1.25)
Where:
  GlcNAc:Man = beta-D-Manp-(1->4)-beta-D-GlcpNAc
  GlcNAc = aldehydo-N-acetyl-D-glucosamine
Evidence (PubMed): 17420068, 9384606, 1576208

Members (3): Man2b1, Man2c1, Manba